Protein modification > acetylation > N-terminal acetylase (NatD)
Panicum hallii, MapMan bin assignment (PLAZA 5.0)

Identifier: 18.2.4
Parent bin: Protein modification > acetylation

Genes assigned to this bin (1):
- Pahal.1G415400
